One subsystem of Gut microbiome atlas model msp_1023, a genome-scale metabolic model of unclassified Candidatus Gastranaerophilales (metagenomic species pangenome msp_1023): 6 reactions.
The model file names no subsystems; reactions are grouped by the subsystem or pathway that their identifiers have in BiGG, VMH, KEGG or MetaCyc, so a group may be only a fragment of its pathway.

- 2-Oxoglutarate + L-Tyrosine <=> L-Glutamate + p-hydroxyphenylpyruvate in the cytosol. L-Tyrosine:2-oxoglutarate aminotransferase (EC 2.6.1.1, 2.6.1.1, 2.6.1.9, 2.6.1.5, 2.6.1.57, 2.6.1.9), no gene assigned.
- S-Adenosyl-L-methionine + 2-Octaprenyl-6-methoxy-1,4-benzoquinone => S-Adenosyl-homocysteine + H+ + 2-Octaprenyl-3-methyl-6-methoxy-1,4-benzoquinone in the cytosol. rxn03397 (EC 2.1.1.-), no gene assigned.
- 1-4-Dihydroxy-2-naphthoate + Phytyl diphosphate => CO2 + PPi + H+ + Demethylphylloquinone in the cytosol. rxn04673 (EC 2.5.1.-), no gene assigned.
- S-Adenosyl-L-methionine + Demethylphylloquinone => S-Adenosyl-homocysteine + H+ + Vitamin K1 in the cytosol. rxn04674 (EC 2.1.1.-), no gene assigned.
- S-Adenosyl-L-methionine + H+ + 2dmmq7 => S-Adenosyl-homocysteine + mql7 in the cytosol. s-adenosylmethione:2-demethylmenaquinol methyltransferase (EC 2.1.1.-), no gene assigned.
- 2-Oxoglutarate + H+ + Isochorismate => CO2 + 2-Succinyl-5-enolpyruvyl-6-hydroxy-3-cyclohexene-1-carboxylate in the cytosol. 2-succinyl-5-enolpyruvyl-6-hydroxy-3-cyclohexene-1-carboxylate (EC 2.2.1.9), no gene assigned.

Subsystem: Ubiquinone and other terpenoid-quinone biosynthesis